One subsystem of SRR22360817_bin.21 (ParkinsonLab/Chicken_microbiome), a genome-scale metabolic model of Candidatus Gallimonas intestinavium: 5 reactions and 3 genes.

1. Raffinose fructohydrolase, EC 3.2.1.26
   H2O + Melitose → D-Fructose + Melibiose  (cytosol)
   Genes: k141_196200_21448_19997 or k141_201405_18908_17505 or k141_28211_4763_3558

2. Stachyose fructohydrolase, EC 3.2.1.26
   H2O + Stachyose → D-Fructose + Manninotriose  (cytosol)
   Genes: k141_196200_21448_19997 or k141_201405_18908_17505 or k141_28211_4763_3558

3. Sucrose 6-phosphate fructohydrolase, EC 3.2.1.26
   H2O + 6-Phosphosucrose → D-Fructose + D-glucose-6-phosphate  (cytosol)
   Genes: k141_196200_21448_19997 or k141_201405_18908_17505 or k141_28211_4763_3558

4. sucrose alpha-glucohydrolase, EC 3.2.1.26, 3.2.1.48
   H2O + Sucrose → ALPHA-D-GLUCOSE + FRUCTOSE  (cytosol)
   Genes: k141_196200_21448_19997 or k141_201405_18908_17505 or k141_28211_4763_3558

5. R06102, EC 3.2.1.26
   H2O + 6-Phosphosucrose → FRUCTOSE + 6-O-phosphonato-alpha-D-glucopyranose  (cytosol)
   Genes: k141_196200_21448_19997 or k141_201405_18908_17505 or k141_28211_4763_3558

Subsystem: inulin degradation